# Arginine and proline metabolism - Hydrogenobaculum sp. Y04AAS1
KEGG pathway hya00330
Organism: Hydrogenobaculum sp. Y04AAS1 (Prokaryotes > Bacteria > Aquificota > Hydrogenobaculum)
Genes are placed on KEGG's reference pathway by orthology. The organism may not use every step.
Class: Metabolism > Amino acid metabolism

[Proline biosynthesis, glutamate => proline (module M00015, complete in this genome)]
(1) L-Glutamate => L-Glutamyl 5-phosphate. ATP + L-Glutamate <=> ADP + L-Glutamyl 5-phosphate (R00239, EC 2.7.2.11). Catalysed by glutamate 5-kinase: HY04AAS1_0460.
(2) L-Glutamyl 5-phosphate => L-Glutamate 5-semialdehyde. L-Glutamate 5-semialdehyde + Orthophosphate + NADP+ <=> L-Glutamyl 5-phosphate + NADPH + H+ (R03313, EC 1.2.1.41). Catalysed by glutamate-5-semialdehyde dehydrogenase: HY04AAS1_0674.
(3) L-Glutamate 5-semialdehyde <=> (S)-1-Pyrroline-5-carboxylate. L-Glutamate 5-semialdehyde <=> (S)-1-Pyrroline-5-carboxylate + H2O (R03314). Non-enzymatic.
(4) (S)-1-Pyrroline-5-carboxylate <=> L-Proline. L-Proline + NADP+ <=> (S)-1-Pyrroline-5-carboxylate + NADPH + H+ (R01251, EC 1.5.1.2). Catalysed by pyrroline-5-carboxylate reductase: HY04AAS1_0780.

[Polyamine biosynthesis, arginine => agmatine => putrescine => spermidine (module M00133, partly present)]
(1) L-Arginine => Agmatine. Reaction R00566. No gene is listed for this step.
(2) Agmatine => Putrescine. Reaction R01157. No gene is listed for this step.
(3) New starting compound: S-Adenosyl-L-methionine => S-Adenosylmethioninamine. S-Adenosyl-L-methionine + H+ <=> S-Adenosylmethioninamine + CO2 (R00178, EC 4.1.1.50). Catalysed by S-adenosylmethionine decarboxylase: HY04AAS1_0079.
(4) S-Adenosylmethioninamine + Putrescine => Spermidine. S-Adenosylmethioninamine + Putrescine <=> 5'-Methylthioadenosine + Spermidine (R01920, EC 2.5.1.16). Catalysed by spermidine synthase: HY04AAS1_0886.

[Further reactions]
  (S)-1-Pyrroline-5-carboxylate <=> L-Proline. L-Proline + NAD+ <=> (S)-1-Pyrroline-5-carboxylate + NADH + H+ (R01248, EC 1.5.1.2). Catalysed by pyrroline-5-carboxylate reductase: HY04AAS1_0780.
  L-Ornithine => Putrescine. L-Ornithine <=> Putrescine + CO2 (R00670, EC 4.1.1.17). Catalysed by ornithine decarboxylase: HY04AAS1_1510.
  L-1-Pyrroline-3-hydroxy-5-carboxylate => Hydroxyproline. Hydroxyproline + NAD+ <=> L-1-Pyrroline-3-hydroxy-5-carboxylate + NADH + H+ (R03291, EC 1.5.1.2). Catalysed by pyrroline-5-carboxylate reductase: HY04AAS1_0780.
  L-1-Pyrroline-3-hydroxy-5-carboxylate => Hydroxyproline. Hydroxyproline + NADP+ <=> L-1-Pyrroline-3-hydroxy-5-carboxylate + NADPH + H+ (R03293, EC 1.5.1.2). Catalysed by pyrroline-5-carboxylate reductase: HY04AAS1_0780.
  L-erythro-4-Hydroxyglutamate => (4R)-4-Hydroxy-2-oxoglutarate. L-erythro-4-Hydroxyglutamate + 2-Oxoglutarate <=> (4R)-4-Hydroxy-2-oxoglutarate + L-Glutamate (R05052, EC 2.6.1.1). Catalysed by aspartate aminotransferase: HY04AAS1_0429.

[Modules complete in this genome]
  Proline biosynthesis, glutamate => proline (M00015)
